L-valine degradation in Achromobacter kerstersii

Class: Amino-acid degradation. Proteins placed by automatic annotation (unreviewed entries).

Member: 3-hydroxyisobutyrate dehydrogenase (EC 1.1.1.31). Genes: mmsB (LMG3441_00158, A0A6S6ZL90)
  3-hydroxy-2-methylpropanoate + NAD(+) = 2-methyl-3-oxopropanoate + NADH + H(+) [RHEA:17681]
